EMBL GEMs Stenotrophomonas koreensis DSM 17805: Threonine and Lysine Metabolism
Organism: Stenotrophomonas koreensis DSM 17805
12 reactions and 11 genes.
The model file names no subsystems; reactions are grouped by the subsystem or pathway that their identifiers have in BiGG, VMH, KEGG or MetaCyc, so a group may be only a fragment of its pathway.

- L-Aspartate + ATP ⇌ 4-Phospho-L-aspartate + ADP in the cytosol. Aspartate kinase (EC 2.7.2.4), encoded by WP_057664233.1 or WP_057664780.1.
- L-Aspartate 4-semialdehyde + Nicotinamide adenine dinucleotide phosphate + Phosphate ⇌ 4-Phospho-L-aspartate + H+ + Nicotinamide adenine dinucleotide phosphate - reduced in the cytosol. Aspartate-semialdehyde dehydrogenase (EC 1.2.1.11), encoded by WP_057663813.1.
- L-Allo-threonine + Nicotinamide adenine dinucleotide phosphate ⇌ L-2-Amino-3-oxobutanoate + H+ + Nicotinamide adenine dinucleotide phosphate - reduced in the cytosol. L-allo-threonine dehydrogenase (EC 1.1.1.381), encoded by WP_057666216.1.
- L-Homoserine + Nicotinamide adenine dinucleotide phosphate ⇌ L-Aspartate 4-semialdehyde + H+ + Nicotinamide adenine dinucleotide phosphate - reduced in the cytosol. Homoserine dehydrogenase (NADPH) (EC 1.1.1.3), encoded by WP_057664233.1.
- L-Aspartate 4-semialdehyde + Pyruvate → 2,3-Dihydrodipicolinate + H+ + 2 H2O in the cytosol. Dihydrodipicolinate synthase, encoded by WP_057664527.1.
- 2,3-Dihydrodipicolinate + H+ + Nicotinamide adenine dinucleotide phosphate - reduced → Nicotinamide adenine dinucleotide phosphate + 2,3,4,5-Tetrahydrodipicolinate in the cytosol. Dihydrodipicolinate reductase (NADPH) (EC 1.3.1.26), encoded by WP_057664365.1.
- H2O + Succinyl-CoA + 2,3,4,5-Tetrahydrodipicolinate → Coenzyme A + N-Succinyl-2-L-amino-6-oxoheptanedioate in the cytosol. Tetrahydrodipicolinate succinylase (EC 2.3.1.117), encoded by WP_083488121.1.
- 2-Oxoglutarate + N-Succinyl-LL-2,6-diaminoheptanedioate ⇌ L-Glutamate + N-Succinyl-2-L-amino-6-oxoheptanedioate in the cytosol. Succinyldiaminopimelate transaminase (EC 2.6.1.17), encoded by WP_057666918.1.
- H2O + N-Succinyl-LL-2,6-diaminoheptanedioate → LL-2,6-Diaminoheptanedioate + Succinate in the cytosol. Succinyl-diaminopimelate desuccinylase (EC 3.5.1.18), encoded by WP_057664653.1.
- LL-2,6-Diaminoheptanedioate ⇌ Meso-2,6-Diaminoheptanedioate in the cytosol. Diaminopimelate epimerase (EC 5.1.1.7), encoded by WP_057663044.1.
- Meso-2,6-Diaminoheptanedioate + H+ → CO2 + L-Lysine in the cytosol. Diaminopimelate decarboxylase (EC 4.1.1.20), encoded by WP_057664780.1.
- H2O + O-Phospho-L-homoserine → Phosphate + L-Threonine in the cytosol. Threonine synthase (EC 4.2.3.1), encoded by WP_083488092.1.

Genes: WP_057663813.1, WP_057664233.1, WP_057664780.1, WP_057666216.1, WP_057663044.1, WP_057664365.1, WP_057664527.1, WP_057664653.1, WP_057666918.1, WP_083488121.1, WP_083488092.1